RNA degradation - Sporosarcina ureae
KEGG pathway sure03018
Organism: Sporosarcina ureae (Prokaryotes > Bacteria > Bacilli > Sporosarcina)
Projected from a reference pathway through KEGG orthologs, so not all of it need apply to this organism.
Only part of this genome's gene assignments is listed here.
Class: Genetic Information Processing > Folding, sorting and degradation

Genes:
* SporoP32a_02895: ATP-dependent 6-phosphofructokinase [K00850; EC 2.7.1.11]
* SporoP32a_15130: polyribonucleotide nucleotidyltransferase [K00962; EC 2.7.7.8]
* eno (SporoP32a_05180): phosphopyruvate hydratase [K01689; EC 4.2.1.11]
* SporoP32a_15660: hypothetical protein [K03654; EC 5.6.2.4]
* SporoP32a_15295: RNA chaperone Hfq [K03666]
* dnaK (SporoP32a_16355): molecular chaperone DnaK [K04043]
* groEL (SporoP32a_07395): molecular chaperone GroEL [K04077; EC 5.6.1.7]
* SporoP32a_05165: ribonuclease R [K12573; EC 3.1.13.1]
* SporoP32a_15165: Zn-dependent hydrolase [K12574; EC 3.1.-.-]
